Pathway: Selenocompound metabolism - Thermophilibacter immobilis
KEGG pathway tio00450
Organism: Thermophilibacter immobilis (Prokaryotes > Bacteria > Actinomycetota > Thermophilibacter)
Projected from a reference pathway through KEGG orthologs, so not all of it need apply to this organism.
Only part of this genome's gene assignments is listed here.
Class: Metabolism > Metabolism of other amino acids

## Reactions
* L-Selenocysteine => L-Alanine + Hydrogen selenide. L-Selenocysteine + Reduced acceptor <=> Hydrogen selenide + L-Alanine + Acceptor (R03599, EC 4.4.1.16). Catalysed by cysteine desulfurase / selenocysteine lyase: sufS (INP52_07645).
* L-Seryl-tRNA(Sec) + Selenophosphoric acid => L-Selenocysteinyl-tRNA(Sec). L-Seryl-tRNA(Sec) + Selenophosphoric acid <=> L-Selenocysteinyl-tRNA(Sec) + Orthophosphate (R08219, EC 2.9.1.1). Catalysed by L-seryl-tRNA(Ser) seleniumtransferase: INP52_07345.
* L-Selenocysteine => L-Selenocystathionine. O-Phosphorylhomoserine + L-Selenocysteine <=> L-Selenocystathionine + Orthophosphate (R04944, EC 2.5.1.48). Catalysed by cystathionine gamma-synthase: INP52_05810.
* L-Selenocystathionine => Selenohomocysteine. L-Selenocystathionine + H2O <=> Selenohomocysteine + Ammonia + Pyruvate (R04941, EC 4.4.1.13). Catalysed by cysteine-S-conjugate beta-lyase: INP52_01215, INP52_07870.
* L-Selenomethionine => Selenomethionyl-tRNA(Met). ATP + L-Selenomethionine + tRNA(Met) <=> AMP + Diphosphate + Selenomethionyl-tRNA(Met) (R04773, EC 6.1.1.10). Catalysed by methionyl-tRNA synthetase: metG (INP52_02440), INP52_06195.
* L-Selenocysteine => L-Selenocystathionine. O-Succinyl-L-homoserine + L-Selenocysteine <=> L-Selenocystathionine + Succinate (R04946, EC 2.5.1.48). Catalysed by cystathionine gamma-synthase: INP52_05810.
* Selenate => Selenite. Selenite + H2O + Ferricytochrome c <=> Selenate + Ferrocytochrome c (R07229, EC 1.97.1.9). Catalysed by putative selenate reductase: ygfK (INP52_07585).
* Selenite => Hydrogen selenide. Hydrogen selenide + 3 NADP+ + 3 H2O <=> Selenite + 3 NADPH + 5 H+ (R03596, EC 1.8.1.9). Catalysed by thioredoxin reductase (NADPH): INP52_04050, INP52_04750, trxB (INP52_07380).
* Methylselenic acid => Methaneselenol. 2 NADPH + 2 H+ + Methylselenic acid <=> 2 NADP+ + 2 H2O + Methaneselenol (R09372, EC 1.8.1.9). Catalysed by thioredoxin reductase (NADPH): INP52_04050, INP52_04750, trxB.
